L-proline degradation into L-glutamate in Lophium mytilinum

Class: Amino-acid degradation. Proteins placed by automatic annotation (unreviewed entries).

Sub-pathway: L-glutamate from L-proline
Step 2 of 2: L-glutamate gamma-semialdehyde dehydrogenase (EC 1.2.1.88). Genes: BU16DRAFT_485869 (A0A6A6QUW3)
  L-glutamate 5-semialdehyde + NAD(+) + H2O = L-glutamate + NADH + 2 H(+) [RHEA:30235]
